Organism: Salipiger bermudensis HTCC2601. Proteins placed by automatic annotation (unreviewed entries).

Member: glucose-1-phosphate adenylyltransferase (EC 2.7.7.27). Genes: glgC (R2601_24609, Q0FHW0)
  alpha-D-glucose 1-phosphate + ATP + H(+) = ADP-alpha-D-glucose + diphosphate [RHEA:12120]
Member: starch synthase (EC 2.4.1.21). Genes: glgA (R2601_24604, Q0FHW1)
  [(1->4)-alpha-D-glucosyl](n) + ADP-alpha-D-glucose = [(1->4)-alpha-D-glucosyl](n+1) + ADP + H(+) [RHEA:18189]
Other members. Genes: R2601_24614 (Q0FHV9)

Pathway: glycogen biosynthesis (glycan biosynthesis) in Salipiger bermudensis HTCC2601.
